Organism: Spirodela polyrhiza
Source: MapMan bin assignment (MapMan store resource 545)

Genes assigned to this bin (1):
- spipo19g0016000

MapMan bin: Protein biosynthesis > ribosome biogenesis > small ribosomal subunit (SSU) > SSU processome > pre-40S ribosomal subunit nuclear assembly > MPP10 module > assembly factor (Mpp10)
Identifier: 17.1.3.2.1.1.3
Parent bin: Protein biosynthesis > ribosome biogenesis > small ribosomal subunit (SSU) > SSU processome > pre-40S ribosomal subunit nuclear assembly > MPP10 module
